Organism: Blastococcus xanthinilyticus. Proteins placed by automatic annotation (unreviewed entries).

Sub-pathway: UDP from UMP (UMPK route)
Step 1 of 1: UMP kinase (EC 2.7.4.22). Genes: pyrH (BD833_11944, A0A5S5CLV2)
  UMP + ATP = UDP + ADP [RHEA:24400]

Sub-pathway: CTP from UDP
Step 2 of 2: CTP synthase (glutamine hydrolyzing) (EC 6.3.4.2). Genes: pyrG (BD833_12121, A0A5S5CNG6)
  UTP + L-glutamine + ATP + H2O = CTP + L-glutamate + ADP + phosphate + 2 H(+) [RHEA:26426]
  L-glutamine + H2O = L-glutamate + NH4(+) [RHEA:15889]
  UTP + NH4(+) + ATP = CTP + ADP + phosphate + 2 H(+) [RHEA:16597]

Pathway: CTP biosynthesis via de novo pathway (pyrimidine metabolism) in Blastococcus xanthinilyticus.
